One subsystem of Path2Models BMID000000141488, a genome-scale metabolic model of Brucella ovis (strain ATCC 25840 / 63/290 / NCTC 10512): 16 reactions and 27 genes.
The model assigns no subsystems; reactions are grouped by the KEGG pathway of their KEGG reaction, so a group may be only a fragment of its pathway. Arrows are two-way because the pipeline did not curate directions.

1. (S)-3-Hydroxybutanoyl-CoA hydro-lyase, EC 4.2.1.-, 4.2.1.116, 4.2.1.17, 4.2.1.55
   H2O + crotonoyl-CoA(4-) <=> (S)-3-hydroxybutanoyl-CoA(4-)  (intracellular)
   Genes: BOV_RS10315 or BOV_RS14105 or MetaCyc_GH2V_1965_MONOMER

2. (S)-3-Hydroxybutanoyl-CoA:NADP+ oxidoreductase, EC 1.1.1.157, 1.1.1.35
   H(+) + acetoacetyl-CoA(4-) + NADPH <=> (S)-3-hydroxybutanoyl-CoA(4-) + NADP(+)  (intracellular)
   Genes: BOV_RS09290 or BOV_RS11370 or BOV_RS14105

3. 4-hydroxybenzoate,NADPH:oxygen oxidoreductase (3-hydroxylating), EC 1.14.13.2, 1.14.13.33
   H2O + 3,4-dihydroxybenzoate + NADP(+) <=> H(+) + 4-hydroxybenzoate + dioxygen + NADPH  (intracellular)
   Genes: pobA or MetaCyc_GH2V_2697_MONOMER

4. 4-hydroxybenzoate,NADH:oxygen oxidoreductase (3-hydroxylating), EC 1.14.13.33
   H2O + 3,4-dihydroxybenzoate + NAD(+) <=> H(+) + NADH(2-) + 4-hydroxybenzoate + dioxygen  (intracellular)
   Genes: pobA

5. benzene,NADH:oxygene 1,2-oxidoreductase, EC 1.14.12.3
   H(+) + NADH(2-) + benzene + dioxygen <=> cis-1,2-dihydrobenzene-1,2-diol + NAD(+)  (intracellular)
   Genes: BOV_RS13795

6. 2-Hydroxymuconate semialdehyde:NAD+ 6-oxidoreductase, EC 1.2.1.-, 1.2.1.32, 1.2.1.85
   2-Hydroxymuconate semialdehyde + H2O + NAD(+) <=> H(+) + NADH(2-) + (3E)-2-oxohex-3-enedioate  (intracellular)
   Genes: MetaCyc_GH2V_3158_MONOMER

7. 4-Oxalocrotonate carboxy-lyase, EC 4.1.1.77
   H(+) + (3E)-2-oxohex-3-enedioate <=> CO(2) + 2-Hydroxy-2,4-pentadienoate  (intracellular)
   Genes: MetaCyc_GH2V_3155_MONOMER

8. 4-Carboxymuconolactone carboxy-lyase, EC 4.1.1.44
   H(+) + 2-(carboxylatomethyl)-5-oxo-2,5-dihydro-2-furoate(2-) <=> CO(2) + 5-oxo-4,5-dihydro-2-furylacetate  (intracellular)
   Genes: pcaC or MetaCyc_GH2V_2700_MONOMER

9. 4-carboxymethylbut-3-en-4-olide enol-lactonohydrolase, EC 3.1.1.24
   H2O + 5-oxo-4,5-dihydro-2-furylacetate <=> H(+) + 3-oxoadipate  (intracellular)

10. Succinyl-CoA:3-oxoadipate CoA-transferase, EC 2.8.3.6
   3-oxoadipate + succinyl-CoA(5-) <=> 3-oxoadipyl-CoA(5-) + succinate(2-)  (intracellular)
   Genes: BOV_RS13385

11. Succinyl-CoA:acetyl-CoA C-acyltransferase, EC 2.3.1.-, 2.3.1.16, 2.3.1.174
   CoA + 3-oxoadipyl-CoA(5-) <=> acetyl-CoA(4-) + succinyl-CoA(5-)  (intracellular)
   Genes: pcaF

12. Acetyl-CoA:acetyl-CoA C-acetyltransferase, EC 2.3.1.16, 2.3.1.9
   CoA + acetoacetyl-CoA(4-) <=> 2 acetyl-CoA(4-)  (intracellular)
   Genes: BOV_RS08380 or BOV_RS12335 or BOV_RS14110

13. acetaldehyde:NAD+ oxidoreductase (CoA-acetylating), EC 1.2.1.10
   H(+) + NADH(2-) + acetyl-CoA(4-) <=> CoA + acetaldehyde + NAD(+)  (intracellular)
   Genes: MetaCyc_GH2V_2725_MONOMER or MetaCyc_GH2V_2945_MONOMER or MetaCyc_GH2V_3050_MONOMER or MetaCyc_GH2V_3090_MONOMER or MetaCyc_GH2V_193_MONOMER or MetaCyc_GH2V_200_MONOMER

14. 3-oxoadipate:NADP+ oxidoreductase, EC 1.3.1.32
   H(+) + maleylacetate + NADPH <=> NADP(+) + 3-oxoadipate  (intracellular)
   Genes: MetaCyc_GH2V_3168_MONOMER

15. Protocatechuate:oxygen 3,4-oxidoreductase (decyclizing), EC 1.13.11.3
   2 H(+) + 3-carboxy-cis,cis-muconate(3-) <=> 3,4-dihydroxybenzoate + dioxygen  (intracellular)
   Genes: pcaG or MetaCyc_GH2V_2702_MONOMER

16. 2-Carboxy-2,5-dihydro-5-oxofuran-2-acetate lyase (decyclizing), EC 5.5.1.2
   H(+) + 3-carboxy-cis,cis-muconate(3-) <=> 2-(carboxylatomethyl)-5-oxo-2,5-dihydro-2-furoate(2-)  (intracellular)
   Genes: MetaCyc_GH2V_839_MONOMER

Genes: BOV_RS10315, BOV_RS14105, MetaCyc_GH2V_1965_MONOMER, BOV_RS08380, BOV_RS12335, BOV_RS14110, BOV_RS13795, pobA, MetaCyc_GH2V_2697_MONOMER, pcaG, MetaCyc_GH2V_2702_MONOMER, pcaC, MetaCyc_GH2V_2700_MONOMER, BOV_RS09290, BOV_RS11370, pcaF, BOV_RS13385, MetaCyc_GH2V_3155_MONOMER, MetaCyc_GH2V_3158_MONOMER, MetaCyc_GH2V_839_MONOMER, MetaCyc_GH2V_2725_MONOMER, MetaCyc_GH2V_2945_MONOMER, MetaCyc_GH2V_3050_MONOMER, MetaCyc_GH2V_3090_MONOMER, MetaCyc_GH2V_193_MONOMER, MetaCyc_GH2V_200_MONOMER, MetaCyc_GH2V_3168_MONOMER

Subsystem: Benzoate degradation